Sphingolipid metabolism in Elsinoe australis

Class: Lipid metabolism. Proteins placed by automatic annotation (unreviewed entries).

Member: sphingolipid 4-desaturase (EC 1.14.19.17). Genes: B9Z65_8656 (A0A2P7YED5)
  an N-acylsphinganine + 2 Fe(II)-[cytochrome b5] + O2 + 2 H(+) = an N-acylsphing-4-enine + 2 Fe(III)-[cytochrome b5] + 2 H2O [RHEA:46544]
Other members. Genes: B9Z65_1739 (A0A2P7YKR2), B9Z65_5369 (A0A2P7ZE04), B9Z65_2836 (A0A2P8A4R1)
